Protoporphyrin-IX biosynthesis in Methylobacterium oryzihabitans

Class: Porphyrin-containing compound metabolism. Proteins placed by automatic annotation (unreviewed entries).

Sub-pathway: 5-aminolevulinate from glycine
Step 1 of 1: 5-aminolevulinate synthase (EC 2.3.1.37). Genes: hemA (EOE48_07555, A0A3S2XPH5), hemA (EOE48_05290, A0A437PES6)
  succinyl-CoA + glycine + H(+) = 5-aminolevulinate + CO2 + CoA [RHEA:12921]

Sub-pathway: coproporphyrinogen-III from 5-aminolevulinate
Step 1 of 4: porphobilinogen synthase (EC 4.2.1.24). Genes: hemB (EOE48_08290, A0A437PB88)
  2 5-aminolevulinate = porphobilinogen + 2 H2O + H(+) [RHEA:24064]
Step 2 of 4: hydroxymethylbilane synthase (EC 2.5.1.61). Genes: hemC (EOE48_06130, A0A437PD84)
  4 porphobilinogen + H2O = hydroxymethylbilane + 4 NH4(+) [RHEA:13185]
Step 4 of 4: uroporphyrinogen decarboxylase (EC 4.1.1.37). Genes: hemE (EOE48_03270, A0A3S2VEE6)
  uroporphyrinogen III + 4 H(+) = coproporphyrinogen III + 4 CO2 [RHEA:19865]

Sub-pathway: protoporphyrinogen-IX from coproporphyrinogen-III (O2 route)
Step 1 of 1: coproporphyrinogen oxidase (EC 1.3.3.3). Genes: hemF (EOE48_16820, A0A437P238)
  coproporphyrinogen III + O2 + 2 H(+) = protoporphyrinogen IX + 2 CO2 + 2 H2O [RHEA:18257]

Sub-pathway: protoporphyrin-IX from protoporphyrinogen-IX
Step 1 of 1. Genes: hemJ (EOE48_03275, A0A3S2YWP8)
  protoporphyrinogen IX + 3 A = protoporphyrin IX + 3 AH2 [RHEA:62000]
